Organism: Methanospirillum purgamenti. Proteins placed by automatic annotation (unreviewed entries).

Sub-pathway: L-tryptophan from chorismate
Step 1 of 5: anthranilate synthase (EC 4.1.3.27). Genes: KHC33_05485 (A0A8E7EIB6)
  chorismate + L-glutamine = anthranilate + pyruvate + L-glutamate + H(+) [RHEA:21732]
Step 2 of 5: anthranilate phosphoribosyltransferase (EC 2.4.2.18). Genes: trpD (KHC33_05475, A0A8E7B050)
  N-(5-phospho-beta-D-ribosyl)anthranilate + diphosphate = 5-phospho-alpha-D-ribose 1-diphosphate + anthranilate [RHEA:11768]
Step 3 of 5: phosphoribosylanthranilate isomerase (EC 5.3.1.24). Genes: trpF (KHC33_05465, A0A8E7B185)
  N-(5-phospho-beta-D-ribosyl)anthranilate = 1-(2-carboxyphenylamino)-1-deoxy-D-ribulose 5-phosphate [RHEA:21540]
Step 4 of 5: indole-3-glycerol-phosphate synthase (EC 4.1.1.48). Genes: KHC33_05470 (A0A8E7B2Y5)
  1-(2-carboxyphenylamino)-1-deoxy-D-ribulose 5-phosphate + H(+) = (1S,2R)-1-C-(indol-3-yl)glycerol 3-phosphate + CO2 + H2O [RHEA:23476]
Step 5 of 5: tryptophan synthase (EC 4.2.1.20). Genes: trpA (KHC33_05455, A0A8E7AY83), trpB (KHC33_05460, A0A8E7B2J3)
  (1S,2R)-1-C-(indol-3-yl)glycerol 3-phosphate + L-serine = D-glyceraldehyde 3-phosphate + L-tryptophan + H2O [RHEA:10532]

Pathway: L-tryptophan biosynthesis (amino-acid biosynthesis) in Methanospirillum purgamenti.
